MapMan bin: RNA processing > pre-mRNA splicing > U2-type-intron-specific major spliceosome > U2 small nuclear ribonucleoprotein particle (snRNP) > splicing factor 3B complex > component SF3B6
Species: Aegilops tauschii
Database: MapMan bin assignment (PLAZA 5.0)
Identifier: 16.2.1.2.4.6
Parent bin: RNA processing > pre-mRNA splicing > U2-type-intron-specific major spliceosome > U2 small nuclear ribonucleoprotein particle (snRNP) > splicing factor 3B complex

Genes assigned to this bin (1):
- AET5Gv21083100
